Organism: Paraburkholderia lycopersici. Proteins placed by automatic annotation (unreviewed entries).

Other members. Genes: SAMN05421548_12856 (A0A1G6YQU8)

Pathway: nitrate reduction (assimilation) (nitrogen metabolism) in Paraburkholderia lycopersici.
